EMBL GEMs Maledivibacter halophilus M1: Transport, extracellular
Organism: Maledivibacter halophilus M1
39 reactions and 37 genes.
The model file names no subsystems; reactions are grouped by the subsystem or pathway that their identifiers have in BiGG, VMH, KEGG or MetaCyc, so a group may be only a fragment of its pathway.

1. 4 aminobutyrate reversible transport in via proton symport (ABUTt2r)
   4-Aminobutanoate [extracellular space] + H+ [extracellular space] <=> 4-Aminobutanoate [cytosol] + H+ [cytosol]
   Genes: WP_079494398.1

2. Acetoacetate transport via proton symport (ACACt2)
   Acetoacetate [extracellular space] + H+ [extracellular space] <=> Acetoacetate [cytosol] + H+ [cytosol]
   Genes: WP_079489414.1

3. Acetaldehyde reversible transport (ACALDt)
   Acetaldehyde [extracellular space] <=> Acetaldehyde [cytosol]
   Genes: none (spontaneous)

4. 2 oxoglutarate reversible transport via symport (AKGt2r)
   2-Oxoglutarate [extracellular space] + H+ [extracellular space] <=> 2-Oxoglutarate [cytosol] + H+ [cytosol]
   Genes: WP_079490989.1

5. L alanine reversible transport via proton symport (ALAt2r)
   L-Alanine [extracellular space] + H+ [extracellular space] <=> L-Alanine [cytosol] + H+ [cytosol]
   Genes: WP_079488882.1 or WP_079493855.1

6. Alanine-Sodium symporter (ALAt4)
   L-Alanine [extracellular space] + Sodium [extracellular space] => L-Alanine [cytosol] + Sodium [cytosol]
   Genes: WP_079488882.1 or WP_079492227.1

7. D arabinose reversible transport (ARAB_Dt)
   D Arabinose [extracellular space] <=> D Arabinose [cytosol]

8. Butyrate transport via proton symport, reversible (BUTt2r)
   Butyrate (n-C4:0) [extracellular space] + H+ [extracellular space] <=> Butyrate (n-C4:0) [cytosol] + H+ [cytosol]
   Genes: WP_079489414.1

9. Benzoate transport (diffusion) (BZt)
   Benzoate [extracellular space] <=> Benzoate [cytosol]
   Genes: none (spontaneous)

10. Lysine/Cadaverine antiporter (CADVt)
   1,5-Diaminopentane [cytosol] + H+ [extracellular space] + L-Lysine [extracellular space] => H+ [cytosol] + L-Lysine [cytosol] + 1,5-Diaminopentane [extracellular space]

11. Choline transport via proton symport (CHLt2)
   Choline [extracellular space] + H+ [extracellular space] <=> Choline [cytosol] + H+ [cytosol]
   Genes: WP_079489068.1 or WP_079489356.1

12. Citrate transport via sodium symport (CITt4_1)
   Citrate [extracellular space] + Sodium [extracellular space] => Citrate [cytosol] + Sodium [cytosol]
   Genes: WP_079493310.1

13. CO2 transporter via diffusion (CO2t)
   CO2 [extracellular space] <=> CO2 [cytosol]
   Genes: none (spontaneous)

14. Deoxyribose transport via ABC system (DRIBabc)
   ATP [cytosol] + H2O [cytosol] + Deoxyribose [extracellular space] => ADP [cytosol] + H+ [cytosol] + Phosphate [cytosol] + Deoxyribose [cytosol]

15. L-fucose transport via proton symport (FUCt)
   L-Fucose [extracellular space] + H+ [extracellular space] <=> L-Fucose [cytosol] + H+ [cytosol]

16. Fumarate transport via proton symport (3 H) (FUMt2_3)
   Fumarate [extracellular space] + 3 H+ [extracellular space] => Fumarate [cytosol] + 3 H+ [cytosol]
   Genes: WP_079489385.1

17. Glycine reversible transport via proton symport (GLYt2r)
   Glycine [extracellular space] + H+ [extracellular space] <=> Glycine [cytosol] + H+ [cytosol]
   Genes: WP_079488882.1 or WP_079493855.1

18. Guanine reversible transport via proton symport (GUAt2r)
   Guanine [extracellular space] + H+ [extracellular space] => Guanine [cytosol] + H+ [cytosol]
   Genes: WP_079490803.1

19. H2O transport via diffusion (H2Ot)
   H2O [extracellular space] <=> H2O [cytosol]
   Genes: none (spontaneous)

20. H2St
   Hydrogen sulfide [extracellular space] <=> Hydrogen sulfide [cytosol]
   Genes: none (spontaneous)

21. Hypoxanthine reversible transport via proton symport (HXANt2r)
   H+ [extracellular space] + Hypoxanthine [extracellular space] => H+ [cytosol] + Hypoxanthine [cytosol]
   Genes: WP_079490803.1

22. L-idonate transport via proton symport, reversible (IDONt2r), EC 3.6.3
   H+ [extracellular space] + L-Idonate [extracellular space] <=> H+ [cytosol] + L-Idonate [cytosol]
   Genes: WP_079494817.1

23. Potassium reversible transport  via proton symport (Kt2r)
   H+ [extracellular space] + Potassium [extracellular space] => H+ [cytosol] + Potassium [cytosol]
   Genes: WP_079489523.1 or (WP_079489521.1 and WP_079489523.1)

24. Sodium proton antiporter  HNA is 11 (NAt3_1)
   Sodium [cytosol] + H+ [extracellular space] => H+ [cytosol] + Sodium [extracellular space]
   Genes: WP_079488548.1 or WP_079489693.1 or WP_079491040.1 or WP_079491228.1 or WP_079491240.1 or WP_079491674.1 or WP_079495541.1 or WP_079495549.1 or WP_079495552.1

25. Sodium proton antiporter (H:NA is 1.5) (NAt3_15)
   2 Sodium [cytosol] + 3 H+ [extracellular space] => 3 H+ [cytosol] + 2 Sodium [extracellular space]
   Genes: WP_079491060.1

26. Ammonia reversible transport (NH4t)
   Ammonium [extracellular space] <=> Ammonium [cytosol]
   Genes: WP_079496002.1 (can also be spontaneous)

27. NO transport (diffusion) (NOt)
   Nitric oxide [extracellular space] <=> Nitric oxide [cytosol]

28. O2 transport  diffusion (O2t)
   O2 [extracellular space] <=> O2 [cytosol]
   Genes: none (spontaneous)

29. Phosphate reversible transport via symport (PIt2r)
   H+ [extracellular space] + Phosphate [extracellular space] <=> H+ [cytosol] + Phosphate [cytosol]
   Genes: WP_079493832.1

30. Pantothenate sodium symporter (PNTOt4)
   Sodium [extracellular space] + (R)-Pantothenate [extracellular space] <=> Sodium [cytosol] + (R)-Pantothenate [cytosol]
   Genes: WP_079495888.1

31. L proline reversible transport via proton symport (PROt2r)
   H+ [extracellular space] + L-Proline [extracellular space] <=> H+ [cytosol] + L-Proline [cytosol]
   Genes: WP_079488627.1 or WP_079494398.1 or WP_079494886.1

32. Na+/Proline-L symporter (PROt4)
   Sodium [extracellular space] + L-Proline [extracellular space] => Sodium [cytosol] + L-Proline [cytosol]
   Genes: WP_079488627.1 or WP_079492086.1 or WP_079495373.1

33. Putrescine/ornithine antiporter (PTRCORNt7)
   Ornithine [cytosol] + Putrescine [extracellular space] <=> Putrescine [cytosol] + Ornithine [extracellular space]
   Genes: WP_079492729.1

34. L-serine via sodium symport (SERt4)
   Sodium [extracellular space] + L-Serine [extracellular space] => Sodium [cytosol] + L-Serine [cytosol]
   Genes: WP_079494665.1

35. SO4t4 2 (SO4t4_2)
   2 Sodium [extracellular space] + Sulfate [extracellular space] => 2 Sodium [cytosol] + Sulfate [cytosol]
   Genes: WP_079494311.1

36. Spermidine transport out via proton antiport (SPMDt3)
   Spermidine [cytosol] + H+ [extracellular space] => H+ [cytosol] + Spermidine [extracellular space]
   Genes: WP_079488622.1

37. Succinate transport via proton symport (SUCCt2r)
   H+ [extracellular space] + Succinate [extracellular space] <=> H+ [cytosol] + Succinate [cytosol]
   Genes: WP_079490989.1 or WP_079493282.1

38. L-threonine  via sodium symport (THRt4)
   Sodium [extracellular space] + L-Threonine [extracellular space] => Sodium [cytosol] + L-Threonine [cytosol]
   Genes: WP_079494665.1

39. Uracil transport via facilated diffusion (URAt)
   Uracil [extracellular space] <=> Uracil [cytosol]
   Genes: WP_079489390.1

Genes: WP_079494398.1, WP_079489414.1, WP_079490989.1, WP_079488882.1, WP_079493855.1, WP_079492227.1, WP_079489068.1, WP_079489356.1, WP_079493310.1, WP_079489385.1, WP_079490803.1, WP_079494817.1, WP_079489523.1, WP_079489521.1, WP_079488548.1, WP_079489693.1, WP_079491040.1, WP_079491228.1, WP_079491240.1, WP_079491674.1, WP_079495541.1, WP_079495549.1, WP_079495552.1, WP_079491060.1, WP_079496002.1, WP_079493832.1, WP_079495888.1, WP_079488627.1, WP_079494886.1, WP_079492086.1, WP_079495373.1, WP_079492729.1, WP_079494665.1, WP_079494311.1, WP_079488622.1, WP_079493282.1, WP_079489390.1